# Amino sugar and nucleotide sugar metabolism - Microbacterium jiangjiandongii
KEGG pathway mji00520
Organism: Microbacterium jiangjiandongii (Prokaryotes > Bacteria > Actinomycetota > Microbacterium)
Projected from a reference pathway through KEGG orthologs, so not all of it need apply to this organism.
Only part of this genome's gene assignments is listed here.
Class: Metabolism > Glycan biosynthesis and metabolism

## UDP-MurNAc biosynthesis, Fru-6P => UDP-MurNAc (module M00995, complete in this genome)
(1) D-Fructose 6-phosphate => D-Glucosamine 6-phosphate. L-Glutamine + D-Fructose 6-phosphate <=> L-Glutamate + D-Glucosamine 6-phosphate (R00768, EC 2.6.1.16). Catalysed by glutamine---fructose-6-phosphate transaminase (isomerizing): glmS (QNO14_02400).
(2) D-Glucosamine 6-phosphate <=> alpha-D-Glucosamine 1-phosphate. alpha-D-Glucosamine 1-phosphate <=> D-Glucosamine 6-phosphate (R02060, EC 5.4.2.10). Catalysed by phosphoglucosamine mutase: glmM (QNO14_02250).
(3) alpha-D-Glucosamine 1-phosphate => N-Acetyl-alpha-D-glucosamine 1-phosphate. Acetyl-CoA + alpha-D-Glucosamine 1-phosphate <=> CoA + N-Acetyl-alpha-D-glucosamine 1-phosphate (R05332, EC 2.3.1.157). Catalysed by bifunctional UDP-N-acetylglucosamine pyrophosphorylase / glucosamine-1-phosphate N-acetyltransferase: glmU (QNO14_09380).
(4) N-Acetyl-alpha-D-glucosamine 1-phosphate => UDP-N-acetyl-alpha-D-glucosamine. UTP + N-Acetyl-alpha-D-glucosamine 1-phosphate <=> Diphosphate + UDP-N-acetyl-alpha-D-glucosamine (R00416, EC 2.7.7.23). Catalysed by bifunctional UDP-N-acetylglucosamine pyrophosphorylase / glucosamine-1-phosphate N-acetyltransferase: glmU.
(5) UDP-N-acetyl-alpha-D-glucosamine => UDP-N-acetyl-3-(1-carboxyvinyl)-D-glucosamine. Phosphoenolpyruvate + UDP-N-acetyl-alpha-D-glucosamine <=> UDP-N-acetyl-3-(1-carboxyvinyl)-D-glucosamine + Orthophosphate (R00660, EC 2.5.1.7). Catalysed by UDP-N-acetylglucosamine 1-carboxyvinyltransferase: murA (QNO14_07955).
(6) UDP-N-acetyl-3-(1-carboxyvinyl)-D-glucosamine => UDP-N-acetylmuramate. Reaction R03191 or R03192.

## UDP-Glc biosynthesis, Glc => UDP-Glc (module M00549, complete in this genome)
(1) alpha-D-Glucose => alpha-D-Glucose 6-phosphate. Reaction R01786 or R02189.
(2) alpha-D-Glucose 6-phosphate <=> D-Glucose 1-phosphate. D-Glucose 1-phosphate <=> alpha-D-Glucose 6-phosphate (R00959, EC 5.4.2.2). Catalysed by phosphoglucomutase: pgm (QNO14_12950).
(3) D-Glucose 1-phosphate <=> UDP-glucose. UTP + D-Glucose 1-phosphate <=> Diphosphate + UDP-glucose (R00289, EC 2.7.7.9). Catalysed by UTP--glucose-1-phosphate uridylyltransferase: galU (QNO14_09915).

## UDP-Gal biosynthesis, Gal => UDP-Gal (module M00554, complete in this genome)
(1) alpha-D-Galactose => alpha-D-Galactose 1-phosphate. ATP + alpha-D-Galactose <=> ADP + alpha-D-Galactose 1-phosphate (R01092, EC 2.7.1.6). Catalysed by galactokinase: galK (QNO14_13150).
(2) alpha-D-Galactose 1-phosphate <=> UDP-alpha-D-galactose. UDP-glucose + alpha-D-Galactose 1-phosphate <=> D-Glucose 1-phosphate + UDP-alpha-D-galactose (R00955, EC 2.7.7.12). Catalysed by UDPglucose--hexose-1-phosphate uridylyltransferase: galT (QNO14_13145).

## Further reactions
* D-Fructose 6-phosphate <=> D-Mannose 6-phosphate. D-Mannose 6-phosphate <=> D-Fructose 6-phosphate (R00772, EC 5.3.1.8). Catalysed by mannose-6-phosphate isomerase: manA (QNO14_03365).
* UDP-glucose <=> UDP-alpha-D-galactose (R00291, EC 5.1.3.2). Catalysed by UDP-glucose 4-epimerase: galE (QNO14_13135).
* N-Acetyl-D-glucosamine 6-phosphate => D-Glucosamine 6-phosphate. N-Acetyl-D-glucosamine 6-phosphate + H2O <=> D-Glucosamine 6-phosphate + Acetate (R02059, EC 3.5.1.25). Catalysed by N-acetylglucosamine-6-phosphate deacetylase: nagA (QNO14_02840).
* N-Acetyl-D-glucosamine => N-Acetyl-D-glucosamine 6-phosphate. Protein N(pi)-phospho-L-histidine + N-Acetyl-D-glucosamine <=> Protein histidine + N-Acetyl-D-glucosamine 6-phosphate (R05199, EC 2.7.1.193). Catalysed by N-acetylglucosamine PTS system EIICBA or EIICB component: nagE (QNO14_01290).
* N-Acetylmuramic acid 6-phosphate <=> N-Acetyl-D-glucosamine 6-phosphate. (R)-Lactate + N-Acetyl-D-glucosamine 6-phosphate <=> N-Acetylmuramic acid 6-phosphate + H2O (R08555, EC 4.2.1.126). Catalysed by N-acetylmuramic acid 6-phosphate etherase: murQ (QNO14_13790).
* alpha-D-Glucose 6-phosphate <=> beta-D-Fructose 6-phosphate (R02740, EC 5.3.1.9). Catalysed by glucose-6-phosphate isomerase: pgi (QNO14_12350).
* alpha-D-Glucose 6-phosphate <=> D-Fructose 6-phosphate (R13199, EC 5.3.1.9). Catalysed by glucose-6-phosphate isomerase: pgi.
* D-Glucose 1-phosphate <=> ADP-glucose. ATP + D-Glucose 1-phosphate <=> Diphosphate + ADP-glucose (R00948, EC 2.7.7.27). Catalysed by glucose-1-phosphate adenylyltransferase: glgC (QNO14_05740).
* D-Glucose 1-phosphate <=> CDP-glucose. CTP + D-Glucose 1-phosphate <=> Diphosphate + CDP-glucose (R00956, EC 2.7.7.33). Catalysed by glucose-1-phosphate cytidylyltransferase: QNO14_01325.
* 1,4-beta-D-Xylan => D-Xylose. D-Xylose + 1,4-beta-D-Xylan <=> 1,4-beta-D-Xylan + H2O (R01433, EC 3.2.1.37). Catalysed by xylan 1,4-beta-xylosidase: QNO14_08800.

## Modules complete in this genome
* UDP-Glc biosynthesis, Glc => UDP-Glc (M00549)
* UDP-Gal biosynthesis, Gal => UDP-Gal (M00554)
* UDP-GlcNAc biosynthesis, prokaryotes, Fru-6P => UDP-GlcNAc (M00909)
* UDP-MurNAc biosynthesis, Fru-6P => UDP-MurNAc (M00995)
* UDP-Galf biosynthesis, UDP-Glc => UDP-Galf (M01004)
* GDP-Man biosynthesis, Fru-6P => GDP-Man (M01000)
